Nucleotide Metabolism in Mycoplasma molare ATCC 27746
Subsystem of EMBL GEMs Mycoplasma molare ATCC 27746, a genome-scale metabolic model of Mycoplasma molare ATCC 27746. It holds 3 reactions and 2 genes.
The model file names no subsystems; reactions are grouped by the subsystem or pathway that their identifiers have in BiGG, VMH, KEGG or MetaCyc, so a group may be only a fragment of its pathway.

- AMP + Inorganic triphosphate ⇌ ADP + Diphosphate in the cytosol. Adenylate kinase (Inorganic triphosphate) (EC 2.7.4.3), encoded by WP_027123510.1.
- ATP + Ammonium + UTP → ADP + CTP + 2 H+ + Phosphate in the cytosol. CTP synthase  NH3 (EC 6.3.4.2), encoded by WP_027123375.1.
- H+ + H2O + 5-Methylcytosine ⇌ Ammonium + Thymine in the cytosol. 5-Methylcytosine aminohydrolase (EC 3.5.4.1), no gene assigned.